# Secondary metabolism > terpenoids > mevalonate pathway > phosphomevalonate kinase

Organism: Punica granatum
Source: MapMan bin assignment (PLAZA 5.0)

Genes assigned to this bin (1):
- PGR042G1012

Identifier: 9.1.1.5
Parent bin: Secondary metabolism > terpenoids > mevalonate pathway
